# amino acid metabolism > synthesis > aromatic aa > tryptophan > indole-3-glycerol phosphate synthase

Organism: Eucalyptus grandis
Source: MapMan bin assignment (MapMan 3, Phytozome 201)

Genes assigned to this bin (1):
- LOC104437063 (indole-3-glycerol phosphate synthase, chloroplastic)

Identifier: 13.1.6.5.4
Parent bin: amino acid metabolism > synthesis > aromatic aa > tryptophan
